Glycerophospholipid metabolism in Saccharopolyspora rhizosphaerae

Class: Membrane lipid metabolism. Proteins placed by automatic annotation (unreviewed entries).

Member: glycerol-3-phosphate dehydrogenase [NAD(P)(+)] (EC 1.1.1.94); glycerol-3-phosphate dehydrogenase (NAD(+)) (EC 1.1.1.8). Genes: gpsA (EIL87_14625, A0A3R8Q3R7)
  sn-glycerol 3-phosphate + NAD(+) = dihydroxyacetone phosphate + NADH + H(+) [RHEA:11092]
  sn-glycerol 3-phosphate + NADP(+) = dihydroxyacetone phosphate + NADPH + H(+) [RHEA:11096]
